Organism: Caballeronia mineralivorans PML1(12). Proteins placed by automatic annotation (unreviewed entries).

Sub-pathway: GDP-L-fucose from GDP-alpha-D-mannose
Step 2 of 2: GDP-L-fucose synthase (EC 1.1.1.271). Genes: fcl (EOS_02020, A0A0J1D5J5)
  GDP-beta-L-fucose + NADP(+) = GDP-4-dehydro-alpha-D-rhamnose + NADPH + H(+) [RHEA:18885]

Pathway: GDP-L-fucose biosynthesis via de novo pathway (nucleotide-sugar biosynthesis) in Caballeronia mineralivorans PML1(12).
